One subsystem of AGORA2 Bacteroides clarus ERR2221196, a genome-scale metabolic model of Bacteroides clarus ERR2221196, version 2.01: 3 reactions and 3 genes.

1. N-acetylglutamate synthase, EC 2.3.1.1
   Acetyl-CoA + L-glutamate → N-acetyl-L-glutamate(2-) + CoA + H+  (cytosol)
   Genes: Bacteroides_clarus_ERR2221196.RAST.CDS.868 or Bacteroides_clarus_ERR2221196.RAST.CDS.1648

2. N-acetyl-g-glutamyl-phosphate reductase, EC 1.2.1.38
   2-acetamido-5-oxopentanoate + NADP+ + phosphate ⇌ N-acetyl-L-gamma-glutamyl phosphate(3-) + H+ + NADPH  (cytosol)
   Genes: Bacteroides_clarus_ERR2221196.RAST.CDS.1817

3. L-Glutamate 5-Semialdehyde Dehydratase (Spontaneous)
   L-Glutamate 5-semialdehyde → 1-Pyrroline-5-carboxylate + H2O + H+  (cytosol)

Subsystem: Urea cycle